Organism: Actinidia rufa. Proteins placed by automatic annotation (unreviewed entries).

Member: alpha-1,6-mannosyl-glycoprotein 2-beta-N-acetylglucosaminyltransferase (EC 2.4.1.143). Genes: Acr_17g0007820 (A0A7J0G3M9), Acr_19g0005000 (A0A7J0G9V7), Acr_23g0007420 (A0A7J0GNG8)
  an N(4)-{beta-D-GlcNAc-(1->2)-alpha-D-Man-(1->3)-[alpha-D-Man-(1->6)]-beta-D-Man-(1->4)-beta-D-GlcNAc-(1->4)-beta-D-GlcNAc}-L-asparaginyl-[protein] + UDP-N-acetyl-alpha-D-glucosamine = N(4)-{beta-D-GlcNAc-(1->2)-alpha-D-Man-(1->3)-[beta-D-GlcNAc-(1->2)-alpha-D-Man-(1->6)]-beta-D-Man-(1->4)-beta-D-GlcNAc-(1->4)-beta-D-GlcNAc}-L-asparaginyl-[protein] + UDP + H(+) [RHEA:12941]
Member: UDP-N-acetylglucosamine--dolichyl-phosphate N-acetylglucosaminephosphotransferase (EC 2.7.8.15). Genes: Acr_00g0048890 (A0A7J0DK58), Acr_03g0015040 (A0A7J0EED2), Acr_11g0004830 (A0A7J0FE26)
  a di-trans,poly-cis-dolichyl phosphate + UDP-N-acetyl-alpha-D-glucosamine = an N-acetyl-alpha-D-glucosaminyl-diphospho-di-trans,poly-cis-dolichol + UMP [RHEA:13289]
Member: dolichyl-phosphate beta-D-mannosyltransferase (EC 2.4.1.83). Genes: Acr_00g0043010 (A0A7J0DII0), Acr_11g0000190 (A0A7J0FAR5)
  a di-trans,poly-cis-dolichyl phosphate + GDP-alpha-D-mannose = a di-trans,poly-cis-dolichyl beta-D-mannosyl phosphate + GDP [RHEA:21184]
Member: dolichyl-diphosphooligosaccharide--protein glycotransferase (EC 2.4.99.18). Genes: Acr_00g0045070 (A0A7J0DJ95), Acr_00g0071910 (A0A7J0DRP8), Acr_10g0010070 (A0A7J0FA87), Acr_12g0009200 (A0A7J0FJN0)
  a di-trans,poly-cis-dolichyl diphosphooligosaccharide + L-asparaginyl-[protein] = N(4)-(oligosaccharide-(1->4)-N-acetyl-beta-D-glucosaminyl-(1->4)-N-acetyl-beta-D-glucosaminyl)-L-asparaginyl-[protein] + a di-trans,poly-cis-dolichyl diphosphate + H(+) [RHEA:22980]
Member: GDP-Man:Man2GlcNAc2-PP-dolichol alpha-1,6-mannosyltransferase (EC 2.4.1.257); GDP-Man:Man1GlcNAc2-PP-dolichol alpha-1,3-mannosyltransferase (EC 2.4.1.132). Genes: Acr_19g0004940 (A0A7J0G9S1), Acr_23g0007790 (A0A7J0GP18)
  an alpha-D-Man-(1->3)-beta-D-Man-(1->4)-beta-D-GlcNAc-(1->4)-alpha-D-GlcNAc-diphospho-di-trans,poly-cis-dolichol + GDP-alpha-D-mannose = an alpha-D-Man-(1->3)-[alpha-D-Man-(1->6)]-beta-D-Man-(1->4)-beta-D-GlcNAc-(1->4)-alpha-D-GlcNAc-diphospho-di-trans,poly-cis-dolichol + GDP + H(+) [RHEA:29519]
  a beta-D-Man-(1->4)-beta-D-GlcNAc-(1->4)-alpha-D-GlcNAc-diphospho-di-trans,poly-cis-dolichol + GDP-alpha-D-mannose = an alpha-D-Man-(1->3)-beta-D-Man-(1->4)-beta-D-GlcNAc-(1->4)-alpha-D-GlcNAc-diphospho-di-trans,poly-cis-dolichol + GDP + H(+) [RHEA:29515]
Member: ditrans,polycis-polyprenyl diphosphate synthase [(2E,6E)-farnesyl diphosphate specific] (EC 2.5.1.87). Genes: Acr_10g0004860 (A0A7J0F8Y3)
  n isopentenyl diphosphate + (2E,6E)-farnesyl diphosphate = a di-trans,poly-cis-polyprenyl diphosphate + n diphosphate [RHEA:53008]
Other members. Genes: Acr_00g0011540 (A0A7J0D9G5), Acr_00g0024060 (A0A7J0DD06), Acr_00g0038910 (A0A7J0DH99), Acr_00g0066160 (A0A7J0DQ84), Acr_00g0082780 (A0A7J0DUP4), Acr_00g0082770 (A0A7J0DVB9), Acr_00g0090910 (A0A7J0DY87), Acr_01g0008090 (A0A7J0E3K6), Acr_01g0015370 (A0A7J0E709), Acr_02g0012460 (A0A7J0EA03), Acr_02g0011170 (A0A7J0EB43), Acr_02g0012470 (A0A7J0EBH4), Acr_03g0008900 (A0A7J0ED44), Acr_03g0016550 (A0A7J0EEH1), Acr_04g0002030 (A0A7J0EG73), Acr_04g0008120 (A0A7J0EHW7), Acr_04g0010530 (A0A7J0EIL5), Acr_05g0002050 (A0A7J0EK36), Acr_06g0003340 (A0A7J0EPI8), Acr_06g0015330 (A0A7J0ET39), Acr_06g0016150 (A0A7J0ET52), Acr_07g0005680 (A0A7J0EV65), Acr_07g0009210 (A0A7J0EW71), Acr_07g0002140 (A0A7J0EWN1), Acr_09g0008770 (A0A7J0F718), Acr_10g0001040 (A0A7J0F946), Acr_11g0012190 (A0A7J0FE93), Acr_11g0013620 (A0A7J0FF37), Acr_12g0000410 (A0A7J0FFM4), Acr_12g0004500 (A0A7J0FI90), Acr_13g0015540 (A0A7J0FN65), Acr_14g0003640 (A0A7J0FPT2), Acr_14g0009340 (A0A7J0FRF3), Acr_08g0013700 (A0A7J0FS41), Acr_15g0018430 (A0A7J0FX16), Acr_17g0006830 (A0A7J0G2V8), Acr_17g0006920 (A0A7J0G2W1), Acr_17g0006800 (A0A7J0G2W7), Acr_18g0008120 (A0A7J0G7F2), Acr_19g0003510 (A0A7J0G9D6), Acr_19g0007040 (A0A7J0GAD8), Acr_20g0006940 (A0A7J0GDI6), Acr_21g0001990 (A0A7J0GFK7), Acr_21g0002970 (A0A7J0GG62), Acr_21g0011510 (A0A7J0GII6), Acr_22g0006560 (A0A7J0GKI5), Acr_22g0009930 (A0A7J0GLD7), Acr_23g0004590 (A0A7J0GN17), Acr_23g0009110 (A0A7J0GNZ0), Acr_24g0009490 (A0A7J0GV82), Acr_25g0009010 (A0A7J0H0D1), Acr_25g0010790 (A0A7J0H0P6), Acr_26g0003750 (A0A7J0H266), Acr_26g0004850 (A0A7J0H2H0), Acr_26g0007770 (A0A7J0H341), Acr_26g0009670 (A0A7J0H3L8), Acr_26g0009640 (A0A7J0H4L0), Acr_27g0003760 (A0A7J0H6A6), Acr_27g0003770 (A0A7J0H6I9), Acr_27g0003630 (A0A7J0H797), Acr_28g0010010 (A0A7J0HB41), Acr_29g0007180 (A0A7J0HEM2)

Pathway: protein glycosylation (protein modification) in Actinidia rufa.
